IMP biosynthesis via de novo pathway in Erwinia tasmaniensis Et1/99

Class: Purine metabolism. Proteins placed by automatic annotation (unreviewed entries).

Sub-pathway: N(1)-(5-phospho-D-ribosyl)glycinamide from 5-phospho-alpha-D-ribose 1-diphosphate
Step 1 of 2: amidophosphoribosyltransferase (EC 2.4.2.14). Genes: purF (ETA_11780, B2VIW4)
  5-phospho-beta-D-ribosylamine + L-glutamate + diphosphate = 5-phospho-alpha-D-ribose 1-diphosphate + L-glutamine + H2O [RHEA:14905]
Step 2 of 2: phosphoribosylamine--glycine ligase (EC 6.3.4.13). Genes: purD (ETA_01790, B2VG80)
  5-phospho-beta-D-ribosylamine + glycine + ATP = N(1)-(5-phospho-beta-D-ribosyl)glycinamide + ADP + phosphate + H(+) [RHEA:17453]

Sub-pathway: N(2)-formyl-N(1)-(5-phospho-D-ribosyl)glycinamide from N(1)-(5-phospho-D-ribosyl)glycinamide (10-formyl THF route)
Step 1 of 1: phosphoribosylglycinamide formyltransferase 1 (EC 2.1.2.2). Genes: purN (ETA_10550, B2VE68)
  N(1)-(5-phospho-beta-D-ribosyl)glycinamide + (6R)-10-formyltetrahydrofolate = N(2)-formyl-N(1)-(5-phospho-beta-D-ribosyl)glycinamide + (6S)-5,6,7,8-tetrahydrofolate + H(+) [RHEA:15053]

Sub-pathway: 5-amino-1-(5-phospho-D-ribosyl)imidazole from N(2)-formyl-N(1)-(5-phospho-D-ribosyl)glycinamide
Step 1 of 2: phosphoribosylformylglycinamidine synthase (EC 6.3.5.3). Genes: purL (ETA_10070, B2VEB7)
  N(2)-formyl-N(1)-(5-phospho-beta-D-ribosyl)glycinamide + L-glutamine + ATP + H2O = 2-formamido-N(1)-(5-O-phospho-beta-D-ribosyl)acetamidine + L-glutamate + ADP + phosphate + H(+) [RHEA:17129]

Sub-pathway: 5-amino-1-(5-phospho-D-ribosyl)imidazole-4-carboxylate from 5-amino-1-(5-phospho-D-ribosyl)imidazole (N5-CAIR route)
Step 1 of 2: 5-(carboxyamino)imidazole ribonucleotide synthase (EC 6.3.4.18). Genes: purK (ETA_24430, B2VBE0)
  5-amino-1-(5-phospho-beta-D-ribosyl)imidazole + hydrogencarbonate + ATP = 5-carboxyamino-1-(5-phospho-D-ribosyl)imidazole + ADP + phosphate + 2 H(+) [RHEA:19317]
Step 2 of 2: 5-(carboxyamino)imidazole ribonucleotide mutase (EC 5.4.99.18). Genes: purE (ETA_24420, B2VBD9)
  5-carboxyamino-1-(5-phospho-D-ribosyl)imidazole + H(+) = 5-amino-1-(5-phospho-D-ribosyl)imidazole-4-carboxylate [RHEA:13193]

Sub-pathway: 5-amino-1-(5-phospho-D-ribosyl)imidazole-4-carboxamide from 5-amino-1-(5-phospho-D-ribosyl)imidazole-4-carboxylate
Step 2 of 2: adenylosuccinate lyase (EC 4.3.2.2). Genes: purB (ETA_19690, B2VDR4)
  (2S)-2-[5-amino-1-(5-phospho-beta-D-ribosyl)imidazole-4-carboxamido]succinate = 5-amino-1-(5-phospho-beta-D-ribosyl)imidazole-4-carboxamide + fumarate [RHEA:23920]
  N(6)-(1,2-dicarboxyethyl)-AMP = fumarate + AMP [RHEA:16853]

Sub-pathway: formate from 10-formyl-5,6,7,8-tetrahydrofolate
Step 1 of 1: formyltetrahydrofolate deformylase (EC 3.5.1.10). Genes: purU (ETA_15730, B2VKX0)
  (6R)-10-formyltetrahydrofolate + H2O = (6S)-5,6,7,8-tetrahydrofolate + formate + H(+) [RHEA:19833]
